A KEGG organism pathway
Organism: Simiaoa sunii (Prokaryotes > Bacteria > Clostridia > Simiaoa)
Genes are placed on KEGG's reference pathway by orthology. The organism may not use every step.

## Reaction sequence 1 (genes listed for only part of it)
(1) 5-(2-Hydroxyethyl)-4-methylthiazole => 4-Methyl-5-(2-phosphooxyethyl)thiazole. Reaction R04448. No gene is listed for this step.
(2) New starting compound: 4-Amino-5-hydroxymethyl-2-methylpyrimidine => 4-Amino-2-methyl-5-(phosphooxymethyl)pyrimidine. ATP + 4-Amino-5-hydroxymethyl-2-methylpyrimidine <=> ADP + 4-Amino-2-methyl-5-(phosphooxymethyl)pyrimidine (R03471, EC 2.7.1.49). Catalysed by hydroxymethylpyrimidine/phosphomethylpyrimidine kinase: thiD (H9Q77_12705).
(3) 4-Amino-2-methyl-5-(phosphooxymethyl)pyrimidine => 4-Amino-5-hydroxymethyl-2-methylpyrimidine diphosphate. ATP + 4-Amino-2-methyl-5-(phosphooxymethyl)pyrimidine <=> ADP + 4-Amino-5-hydroxymethyl-2-methylpyrimidine diphosphate (R04509, EC 2.7.4.7). Catalysed by hydroxymethylpyrimidine/phosphomethylpyrimidine kinase: thiD.
(4) 4-Amino-5-hydroxymethyl-2-methylpyrimidine diphosphate + 4-Methyl-5-(2-phosphooxyethyl)thiazole => Thiamin monophosphate. 4-Amino-5-hydroxymethyl-2-methylpyrimidine diphosphate + 4-Methyl-5-(2-phosphooxyethyl)thiazole <=> Diphosphate + Thiamin monophosphate (R03223, EC 2.5.1.3). Catalysed by thiamine-phosphate pyrophosphorylase: H9Q77_12710.

## Further reactions
  Adenylyl-[sulfur-carrier protein] => Thiocarboxy-[sulfur-carrier protein]. [Enzyme]-S-sulfanylcysteine + Adenylyl-[sulfur-carrier protein] + Reduced acceptor <=> AMP + Thiocarboxy-[sulfur-carrier protein] + [Enzyme]-cysteine + Acceptor (R07461, EC 2.8.1.4). Catalysed by tRNA uracil 4-sulfurtransferase: thiI (H9Q77_01355).
  4-Amino-5-hydroxymethyl-2-methylpyrimidine diphosphate + 2-(2-Carboxy-4-methylthiazol-5-yl)ethyl phosphate => Thiamin monophosphate. 4-Amino-5-hydroxymethyl-2-methylpyrimidine diphosphate + 2-(2-Carboxy-4-methylthiazol-5-yl)ethyl phosphate <=> Thiamin monophosphate + Diphosphate + CO2 (R10712, EC 2.5.1.3). Catalysed by thiamine-phosphate pyrophosphorylase: H9Q77_12710.
  Thiamin monophosphate => Thiamine. Thiamin monophosphate + H2O <=> Thiamine + Orthophosphate (R02135, EC 3.1.3.100). Catalysed by ribosome biogenesis GTPase / thiamine phosphate phosphatase: rsgA (H9Q77_09805).
  Thiamine => Thiamin diphosphate. ATP + Thiamine <=> AMP + Thiamin diphosphate (R00619, EC 2.7.6.2). Catalysed by thiamine pyrophosphokinase: H9Q77_09255.
  Thiamin diphosphate => Thiamin monophosphate. Thiamin diphosphate + H2O <=> Thiamin monophosphate + Orthophosphate (R00615, EC 3.6.1.-). Catalysed by ribosome biogenesis GTPase / thiamine phosphate phosphatase: rsgA.
  Thiamin diphosphate => Thiamin triphosphate. Thiamin diphosphate + ADP <=> Thiamin triphosphate + AMP (R11319, EC 2.7.4.3). Catalysed by adenylate kinase: H9Q77_11880.
  Thiamine => 4-Amino-5-hydroxymethyl-2-methylpyrimidine + 5-(2-Hydroxyethyl)-4-methylthiazole. Thiamine + H2O <=> 4-Amino-5-hydroxymethyl-2-methylpyrimidine + 5-(2-Hydroxyethyl)-4-methylthiazole + H+ (R02133, EC 3.5.99.2). Catalysed by thiaminase (transcriptional activator TenA): H9Q77_12700.
  4-Amino-5-aminomethyl-2-methylpyrimidine => 4-Amino-5-hydroxymethyl-2-methylpyrimidine. 4-Amino-5-aminomethyl-2-methylpyrimidine + H2O <=> 4-Amino-5-hydroxymethyl-2-methylpyrimidine + Ammonia (R09993, EC 3.5.99.2). Catalysed by thiaminase (transcriptional activator TenA): H9Q77_12700.
  D-Glyceraldehyde 3-phosphate + Pyruvate => 1-Deoxy-D-xylulose 5-phosphate. Pyruvate + D-Glyceraldehyde 3-phosphate <=> 1-Deoxy-D-xylulose 5-phosphate + CO2 (R05636, EC 2.2.1.7). Catalysed by 1-deoxy-D-xylulose-5-phosphate synthase: H9Q77_06685.
  [Enzyme]-cysteine + L-Cysteine => [Enzyme]-S-sulfanylcysteine. [Enzyme]-cysteine + L-Cysteine <=> [Enzyme]-S-sulfanylcysteine + L-Alanine (R07460, EC 2.8.1.7). Catalysed by cysteine desulfurase: H9Q77_01350, nifS (H9Q77_09710).

Name of this pathway: Thiamine metabolism - Simiaoa sunii
KEGG pathway ssun00730
Class: Metabolism > Metabolism of cofactors and vitamins
